A KEGG organism pathway
Organism: Denitratisoma sp. DHT3 (Prokaryotes > Bacteria > Betaproteobacteria > Denitratisoma)
Genes are placed on KEGG's reference pathway by orthology. The organism may not use every step.
Only part of this genome's gene assignments is listed here.

## Reactions
* L-Arginine => Agmatine. L-Arginine <=> Agmatine + CO2 (R00566, EC 4.1.1.19). Catalysed by arginine decarboxylase: B9N43_14430.

This pathway is Arginine and proline metabolism - Denitratisoma sp. DHT3.
KEGG pathway deni00330
Class: Metabolism > Amino acid metabolism
